Ligand: CCL5
Organism: Sus scrofa
Protein name: C-C motif chemokine 5 (Fragment)

Receptors in cell-cell communication lists:
1. ACKR1: listed by ConnectomeDB2025; inferred from the human pair; PMID 12081195, 13679391, 15358176, 17416748
2. ACKR2: listed by ConnectomeDB2025; inferred from the human pair; PMID 25297873, 9405404
3. CCR1: listed by ConnectomeDB2025; inferred from the human pair; PMID 11116158, 12270118, 14637022, 9289016, 9624164
4. CCR10: listed by ConnectomeDB2025; inferred from the human pair; PMID 9364936
5. CCR3: listed by ConnectomeDB2025; inferred from the human pair; PMID 8642344, 9289016
6. CCR4: listed by ConnectomeDB2025; inferred from the human pair; PMID 12270118, 8573157
7. CCR5: listed by ConnectomeDB2025; inferred from the human pair; PMID 10318947, 10477718, 11116158, 11700073, 14637022, 8663314, 9289016
8. CCRL2 (Chemokine C-C motif receptor-like 2): listed by ConnectomeDB2025; inferred from the human pair; PMID 18397265
9. DPP4 (Dipeptidyl peptidase 4): listed by ConnectomeDB2025; inferred from the human pair; PMID 9516414
10. GPR75: listed by ConnectomeDB2025; inferred from the human pair; PMID 17001303
11. SDC1: listed by ConnectomeDB2025; inferred from the human pair; PMID 14637022
12. SDC4 (Syndecan-4): listed by ConnectomeDB2025; inferred from the human pair; PMID 14637022